MapMan bin: RNA processing > organelle machinery > RNA homeostasis > plastidial mRNA stabilisation > ribonucleoprotein (CP31)
Species: Lotus japonicus
Database: MapMan bin assignment (MapMan store resource 543)
Identifier: 16.6.3.3.2
Parent bin: RNA processing > organelle machinery > RNA homeostasis > plastidial mRNA stabilisation

Genes assigned to this bin (2):
- lotjagi4g1v0226700
- lotjagi1g1v0228900
